Pathway: alpha-Linolenic acid metabolism - Apium graveolens (celery)
KEGG pathway agrv00592
Organism: Apium graveolens (celery) (Eukaryotes > Plants > Eudicots > Parsley family)
The steps and any description are KEGG's general ones. This genome's genes are matched to them by orthology.
Only part of this genome's gene assignments is listed here.
Class: Metabolism > Lipid metabolism

[Reactions]
- 13(S)-HPOT => (9Z,15Z)-(13S)-12,13-Epoxyoctadeca-9,11,15-trienoic acid. 13(S)-HPOT <=> (9Z,15Z)-(13S)-12,13-Epoxyoctadeca-9,11,15-trienoic acid + H2O (R07863, EC 4.2.1.92). Catalysed by hydroperoxide dehydratase: 141706812.
- (9S,13S,15Z)-12-Oxo-10,11-dihydrophyto-15-enoate => OPC8-CoA. ATP + (9S,13S,15Z)-12-Oxo-10,11-dihydrophyto-15-enoate + CoA <=> AMP + Diphosphate + OPC8-CoA (R07887, EC 6.2.1.-). Catalysed by OPC-8:0 CoA ligase 1: 141698256.
- 3-Oxo-OPC8-CoA => OPC6-CoA. OPC6-CoA + Acetyl-CoA <=> CoA + 3-Oxo-OPC8-CoA (R07891, EC 2.3.1.16). Catalysed by acetyl-CoA acyltransferase 1: 141672440.
- 3-Oxo-OPC6-CoA => OPC4-CoA. OPC4-CoA + Acetyl-CoA <=> CoA + 3-Oxo-OPC6-CoA (R07895, EC 2.3.1.16). Catalysed by acetyl-CoA acyltransferase 1: 141672440.
- 3-Oxo-OPC4-CoA => (+)-7-Isojasmonic acid CoA. (+)-7-Isojasmonic acid CoA + Acetyl-CoA <=> CoA + 3-Oxo-OPC4-CoA (R07899, EC 2.3.1.16). Catalysed by acetyl-CoA acyltransferase 1: 141672440.
- 9(S)-HPOT => 9,10-EOT. 9(S)-HPOT <=> 9,10-EOT + H2O (R07865, EC 4.2.1.92). Catalysed by hydroperoxide dehydratase: 141706812.
- 3-Hexenal => 3-Hexenol. 3-Hexenal + NADH + H+ <=> 3-Hexenol + NAD+ (R10783, EC 1.1.1.1). Catalysed by alcohol dehydrogenase class-P: 141659734, 141720737.
- Phosphatidylcholine => (9Z,12Z,15Z)-Octadecatrienoic acid. Phosphatidylcholine + H2O <=> 1-Acyl-sn-glycero-3-phosphocholine + (9Z,12Z,15Z)-Octadecatrienoic acid (R07859, EC 3.1.1.4). Catalysed by secretory phospholipase A2: 141690304.

[Modules complete in this genome]
- Jasmonic acid biosynthesis (M00113)
